Pathway: Histidine metabolism - Geoalkalibacter subterraneus
KEGG pathway gsb00340
Organism: Geoalkalibacter subterraneus (Prokaryotes > Bacteria > Thermodesulfobacteriota > Geoalkalibacter)
Derived from the reference map by orthology, which does not show that the pathway is active here.
Class: Metabolism > Amino acid metabolism

Histidine biosynthesis, PRPP => histidine (module M00026, partly present)
(1) 5-Phospho-alpha-D-ribose 1-diphosphate <=> 1-(5-Phospho-D-ribosyl)-ATP. 1-(5-Phospho-D-ribosyl)-ATP + Diphosphate <=> ATP + 5-Phospho-alpha-D-ribose 1-diphosphate (R01071, EC 2.4.2.17). Catalysed by ATP phosphoribosyltransferase: GSUB_02520; ATP phosphoribosyltransferase regulatory subunit: GSUB_13895.
(2) 1-(5-Phospho-D-ribosyl)-ATP => Phosphoribosyl-AMP. 1-(5-Phospho-D-ribosyl)-ATP + H2O <=> Phosphoribosyl-AMP + Diphosphate (R04035, EC 3.6.1.31). Catalysed by phosphoribosyl-AMP cyclohydrolase / phosphoribosyl-ATP pyrophosphohydrolase: GSUB_02550.
(3) Phosphoribosyl-AMP => 5-(5-Phospho-D-ribosylaminoformimino)-1-(5-phosphoribosyl)-imidazole-4-carboxamide. Phosphoribosyl-AMP + H2O <=> 5-(5-Phospho-D-ribosylaminoformimino)-1-(5-phosphoribosyl)-imidazole-4-carboxamide (R04037, EC 3.5.4.19). Catalysed by phosphoribosyl-AMP cyclohydrolase / phosphoribosyl-ATP pyrophosphohydrolase: GSUB_02550.
(4) 5-(5-Phospho-D-ribosylaminoformimino)-1-(5-phosphoribosyl)-imidazole-4-carboxamide <=> N-(5'-Phospho-D-1'-ribulosylformimino)-5-amino-1-(5''-phospho-D-ribosyl)-4-imidazolecarboxamide (R04640, EC 5.3.1.16). Catalysed by phosphoribosylformimino-5-aminoimidazole carboxamide ribotide isomerase: GSUB_02540.
(5) N-(5'-Phospho-D-1'-ribulosylformimino)-5-amino-1-(5''-phospho-D-ribosyl)-4-imidazolecarboxamide => D-erythro-1-(Imidazol-4-yl)glycerol 3-phosphate. N-(5'-Phospho-D-1'-ribulosylformimino)-5-amino-1-(5''-phospho-D-ribosyl)-4-imidazolecarboxamide + L-Glutamine <=> D-erythro-1-(Imidazol-4-yl)glycerol 3-phosphate + 1-(5'-Phosphoribosyl)-5-amino-4-imidazolecarboxamide + L-Glutamate (R04558, EC 4.3.2.10). Catalysed by imidazole glycerol-phosphate synthase subunit HisF: GSUB_02545, GSUB_08845; imidazole glycerol-phosphate synthase subunit HisH: hisH (GSUB_02535).
(6) D-erythro-1-(Imidazol-4-yl)glycerol 3-phosphate => 3-(Imidazol-4-yl)-2-oxopropyl phosphate. D-erythro-1-(Imidazol-4-yl)glycerol 3-phosphate <=> 3-(Imidazol-4-yl)-2-oxopropyl phosphate + H2O (R03457, EC 4.2.1.19). Catalysed by imidazoleglycerol-phosphate dehydratase: hisB (GSUB_02530).
(7) 3-(Imidazol-4-yl)-2-oxopropyl phosphate <=> L-Histidinol phosphate. L-Histidinol phosphate + 2-Oxoglutarate <=> 3-(Imidazol-4-yl)-2-oxopropyl phosphate + L-Glutamate (R03243, EC 2.6.1.9). Catalysed by histidinol-phosphate aminotransferase: GSUB_00805.
(8) L-Histidinol phosphate => L-Histidinol. Reaction R03013. No gene is listed for this step.
(9) L-Histidinol => L-Histidinal. L-Histidinol + NAD+ <=> L-Histidinal + NADH + H+ (R03012, EC 1.1.1.23). Catalysed by histidinol dehydrogenase: GSUB_02525.
(10) L-Histidinal => L-Histidine. L-Histidinal + H2O + NAD+ <=> L-Histidine + NADH + H+ (R01163, EC 1.1.1.23). Catalysed by histidinol dehydrogenase: GSUB_02525.

Further reactions
L-Glutamate + L-Cysteine => gamma-L-Glutamyl-L-cysteine. ATP + L-Glutamate + L-Cysteine <=> ADP + Orthophosphate + gamma-L-Glutamyl-L-cysteine (R00894, EC 6.3.2.2). Catalysed by glutamate---cysteine ligase: GSUB_16385.
